MapMan bin: Chromatin organisation > nucleosome remodeling > ISWI chromatin remodeling complexes > ISWI-CDD complex
Species: Cardamine hirsuta
Database: MapMan bin assignment (PLAZA 5.0)
Identifier: 12.4.2.4
Parent bin: Chromatin organisation > nucleosome remodeling > ISWI chromatin remodeling complexes
Child terms with annotated genes: Chromatin organisation > nucleosome remodeling > ISWI chromatin remodeling complexes > ISWI-CDD complex > component DDR (6); Chromatin organisation > nucleosome remodeling > ISWI chromatin remodeling complexes > ISWI-CDD complex > component DDW (1)

Chromatin organisation > nucleosome remodeling > ISWI chromatin remodeling complexes > ISWI-CDD complex > component DDR (6):
- CARHR059750
- CARHR214130
- CARHR019580
- CARHR068100
- CARHR187790
- CARHR056350

Chromatin organisation > nucleosome remodeling > ISWI chromatin remodeling complexes > ISWI-CDD complex > component DDW (1):
CARHR204350
